Lipid metabolism > fatty acid biosynthesis > fatty acid desaturation > delta-7/delta-9 fatty acid desaturase (FAD5/ADS)
Spirodela polyrhiza, MapMan bin assignment (PLAZA 5.0)

Identifier: 5.1.7.5
Parent bin: Lipid metabolism > fatty acid biosynthesis > fatty acid desaturation

Genes assigned to this bin (1):
- Spipo21G0000200
